Pathway: Virion - Ebolavirus, Lyssavirus and Morbillivirus - Frieseomelitta varia
KEGG pathway fvi03265
Organism: Frieseomelitta varia (Eukaryotes > Animals > Insects > Hymenoptera)
Projected from a reference pathway through KEGG orthologs, so not all of it need apply to this organism.
Class: Genetic Information Processing > Information processing in viruses

Genes:
  Npc1a (122530707): NPC intracellular cholesterol transporter 1 isoform X1 [K12385]
  122532995: NPC intracellular cholesterol transporter 1-like [K12385]
  122536117: NPC intracellular cholesterol transporter 1 homolog 1b-like [K12385]
  Fas2 (122533023): fasciclin-2-like [K06491]
